699240.12 (emmamglass/PATHGENN): genome-scale metabolic model of Candidatus Lachnocurva vaginae
File 699240.12.sbml in the GitHub repository emmamglass/PATHGENN.

The model has 683 reactions, 743 metabolites and 399 genes. Metabolites by compartment: cytosol 694, extracellular 49.
The model file names no subsystems; reactions are grouped by the subsystem or pathway that their identifiers have in BiGG, VMH, KEGG or MetaCyc, so a group may be only a fragment of its pathway.

Subsystems (reactions, genes):
- Reactions with no subsystem: 92, 71
- Purine metabolism: 55, 54
- Exchange and demand reactions: 50, 0
- Pyrimidine metabolism: 45, 35
- Transport: 42, 0
- Glycolysis / Gluconeogenesis: 19, 21
- Phenylalanine metabolism: 17, 10
- Phenylalanine, tyrosine and tryptophan biosynthesis: 13, 10
- Alanine, aspartate and glutamate metabolism: 13, 16
- Terpenoid backbone biosynthesis: 13, 9
- One carbon pool by folate: 12, 7
- Fatty acid biosynthesis: 11, 3
- Porphyrin and chlorophyll metabolism: 11, 10
- Arginine and proline metabolism: 11, 9
- Fructose and mannose metabolism: 10, 20
- Nicotinate and nicotinamide metabolism: 10, 9
- Galactose metabolism: 10, 7
- Cysteine and methionine metabolism: 9, 20
- Starch and sucrose metabolism: 9, 9
- Drug metabolism - other enzymes: 9, 11
- Lysine biosynthesis: 9, 8
- Pentose phosphate pathway: 9, 16
- Pantothenate and CoA biosynthesis: 9, 6
- Amino sugar and nucleotide sugar metabolism: 9, 8
- Folate biosynthesis: 8, 4
- Glycerophospholipid metabolism: 7, 5
- Peptidoglycan biosynthesis: 7, 7
- Ubiquinone and other terpenoid-quinone biosynthesis: 7, 3
- Pyruvate metabolism: 6, 8
- Selenocompound metabolism: 5, 14
- Thiamine metabolism: 5, 6
- Glycine, serine and threonine metabolism: 5, 5
- Streptomycin biosynthesis: 5, 5
- Glycerolipid metabolism: 5, 6
- Tryptophan metabolism: 4, 3
- Propanoate metabolism: 4, 5
- Chloroalkane and chloroalkene degradation: 4, 4
- Nitrogen metabolism: 4, 5
- Pentose and glucuronate interconversions: 4, 4
- Vitamin B6 metabolism: 3, 1
- Riboflavin metabolism: 3, 6
- D-Alanine metabolism: 3, 6
- Ascorbate and aldarate metabolism: 3, 9
- Tyrosine metabolism: 3, 3
- D-Glutamine and D-glutamate metabolism: 3, 4
- Methane metabolism: 3, 3
- Drug metabolism - cytochrome P450: 3, 1
- Cyanoamino acid metabolism: 3, 1
- Valine, leucine and isoleucine degradation: 3, 1
- Carbon fixation in photosynthetic organisms: 2, 5
- beta-Alanine metabolism: 2, 2
- Butirosin and neomycin biosynthesis: 2, 2
- Naphthalene degradation: 2, 2
- Fatty Acid Degradation: 2, 3
- Taurine and hypotaurine metabolism: 2, 2
- Glutathione metabolism: 2, 1
- Sulfur metabolism: 2, 2
- Glyoxylate and dicarboxylate metabolism: 2, 1
- Citrate cycle (TCA cycle): 2, 1
- Phenylpropanoid biosynthesis: 2, 2
- Aminobenzoate degradation: 2, 2
- Valine, leucine and isoleucine biosynthesis: 2, 2
- Tropane, piperidine and pyridine alkaloid biosynthesis: 2, 0
- capsaicin biosynthesis: 2, 0
- pyoverdine I biosynthesis: 2, 0
- Biosynthesis of unsaturated fatty acids: 1, 1
- Biosynthesis of ansamycins: 1, 4
- Butanoate metabolism: 1, 1
- N-Glycan biosynthesis: 1, 2
- Metabolism of xenobiotics by cytochrome P450: 1, 1
- Retinol metabolism: 1, 1
- 4-hydroxyphenylacetate degradation: 1, 1
- S-methyl-5'-thioadenosine degradation III: 1, 1
- molybdenum cofactor biosynthesis: 1, 3
- lactose degradation II: 1, 1
- Sphingolipid metabolism: 1, 1
- Styrene degradation: 1, 1
- glycerol degradation V: 1, 1
- citrate lyase activation: 1, 1
- Histidine metabolism: 1, 1
- Limonene and pinene degradation: 1, 1
- Inositol phosphate metabolism: 1, 1
- Penicillin and cephalosporin biosynthesis: 1, 1
- orthanilate degradation: 1, 0
- rubber biosynthesis: 1, 0
- iron reduction and absorption: 1, 0
- Lysine degradation: 1, 0
- enterobacterial common antigen biosynthesis: 1, 0
- fatty acid biosynthesis (plant mitochondria): 1, 0
- superpathway of fatty acid biosynthesis initiation (E. coli): 1, 0
- nitrate reduction I (denitrification): 1, 0
- 2-amino-3-carboxymuconate semialdehyde degradation to glutaryl-CoA: 1, 0
- Monoterpenoid biosynthesis: 1, 0
- nitrite-dependent anaerobic methane oxidation: 1, 0
- 4-aminophenol degradation: 1, 0
- poly(ribitol phosphate) wall teichoic acid biosynthesis I (B. subtilis): 1, 0
- Bisphenol degradation: 1, 0
- L-lysine biosynthesis I: 1, 0
- nitrogen fixation II (flavodoxin): 1, 0
- suberin monomers biosynthesis: 1, 0
- L-methionine biosynthesis IV (archaea): 1, 0
- superpathway of branched chain amino acid biosynthesis: 1, 0
- L-lysine degradation XI (mammalian): 1, 0
- Benzoate degradation: 1, 0
- toluene degradation IV (aerobic) (via catechol): 1, 0
- mevalonate pathway II (archaea): 1, 0
- L-leucine degradation I: 1, 0
- 1,3-propanediol biosynthesis (engineered): 1, 0
- hydrogen production I: 1, 0

Biomass reaction Biomass Reaction: 0.4 Protein biosynthesis + 0.15 RNA transcription + 0.05 DNA replication + 0.05 Lipid + 0.2 Cell Wall polymer + 0.2 Cofactor Pool + 20 H2O + 20 ATP => Biomass + 20 ADP + 20 Phosphate